Biotin metabolism in Psychrobacter glaciei
Subsystem of Psychrobacter_glaciei_S31_bc26_testmultiplegenomes (TheMEMOLab/SalmonMicrobialGenomeAtlas_SMGA), a genome-scale metabolic model of Psychrobacter glaciei. It holds 5 reactions and 4 genes.
The model file names no subsystems; reactions are grouped by the subsystem or pathway that their identifiers have in BiGG, VMH, KEGG or MetaCyc, so a group may be only a fragment of its pathway.

reaction | equation | compartment | EC | gene rule | PMID
biotin CoA ligase AMP forming | ATP + Biotin -> Diphosphate + Biotinyl 5 AMP | cytosol | 6.2.1.11, 6.3.4.10, 6.3.4.11 | Psychrobacter_glaciei_S31_bc26__testmultiplegenomes.RAST.CDS.2293 | -
Biotinyl 5 AMP apo carboxylase ligase AMP forming | Biotinyl 5 AMP + Apocarboxylase (Lys residue) <-> H+ + AMP + Holocarboxylase (biotin covalent bound to Lys residue of apoC) | cytosol | 6.3.4.10, 6.3.4.11, 6.3.4.15 | Psychrobacter_glaciei_S31_bc26__testmultiplegenomes.RAST.CDS.2293 | -
6 Carboxyhexanoyl CoA L alanine C carboxyhexanoyltransferase decarboxylating | H+ + L-Alanine + Pimeloyl-CoA -> CO2 + CoA + 8-Amino-7-oxononanoate | cytosol | 2.3.1.47 | Psychrobacter_glaciei_S31_bc26__testmultiplegenomes.RAST.CDS.2768 | -
S Adenosyl L methionine 8 amino 7 oxononanoate aminotransferase | S-Adenosyl-L-methionine + 8-Amino-7-oxononanoate <-> S-Adenosyl-4-methylthio-2-oxobutanoate + 7,8-Diaminononanoate | cytosol | 2.6.1.62 | Psychrobacter_glaciei_S31_bc26__testmultiplegenomes.RAST.CDS.2275 | -
7 8 Diaminononanoate carbon dioxide cyclo ligase | ATP + CO2 + 7,8-Diaminononanoate -> 3 H+ + ADP + Phosphate + Dethiobiotin | cytosol | 6.3.3.3 | Psychrobacter_glaciei_S31_bc26__testmultiplegenomes.RAST.CDS.2274 | -